A KEGG organism pathway
Organism: Yersinia frederiksenii (Prokaryotes > Bacteria > Enterobacteria > Yersinia)
Genes are placed on KEGG's reference pathway by orthology. The organism may not use every step.

Reactions:
* 1D-myo-Inositol 3-phosphate => myo-Inositol. 1D-myo-Inositol 3-phosphate + H2O <=> myo-Inositol + Orthophosphate (R01187, EC 3.1.3.25). Catalysed by myo-inositol-1(or 4)-monophosphatase: suhB (AW19_194).
* 1-Phosphatidyl-D-myo-inositol => Inositol 1-phosphate. 1-Phosphatidyl-D-myo-inositol + H2O <=> Inositol 1-phosphate + 1,2-Diacyl-sn-glycerol (R03332, EC 4.6.1.13). Catalysed by 1-phosphatidylinositol phosphodiesterase: AW19_1307.
* Inositol 1-phosphate => myo-Inositol. Inositol 1-phosphate + H2O <=> myo-Inositol + Orthophosphate (R01185, EC 3.1.3.25). Catalysed by myo-inositol-1(or 4)-monophosphatase: suhB.
* myo-Inositol <=> 2,4,6/3,5-Pentahydroxycyclohexanone. myo-Inositol + NAD+ <=> 2,4,6/3,5-Pentahydroxycyclohexanone + NADH + H+ (R01183, EC 1.1.1.18). Catalysed by myo-inositol 2-dehydrogenase / D-chiro-inositol 1-dehydrogenase: AW19_3425.
* 2,4,6/3,5-Pentahydroxycyclohexanone <=> 3D-3,5/4-Trihydroxycyclohexane-1,2-dione. 2,4,6/3,5-Pentahydroxycyclohexanone <=> 3D-3,5/4-Trihydroxycyclohexane-1,2-dione + H2O (R02782, EC 4.2.1.44). Catalysed by inosose dehydratase: AW19_3427.
* 3D-3,5/4-Trihydroxycyclohexane-1,2-dione => 5-Deoxy-D-glucuronate. 3D-3,5/4-Trihydroxycyclohexane-1,2-dione + H2O <=> 5-Deoxy-D-glucuronate (R08603, EC 3.7.1.22). Catalysed by 3D-(3,5/4)-trihydroxycyclohexane-1,2-dione acylhydrolase (decyclizing): AW19_3424.
* 5-Deoxy-D-glucuronate <=> 2-Deoxy-5-keto-D-gluconic acid (R08503, EC 5.3.1.30). Catalysed by 5-deoxy-glucuronate isomerase: AW19_3421.
* 2-Deoxy-5-keto-D-gluconic acid => 2-Deoxy-5-keto-D-gluconic acid 6-phosphate. 2-Deoxy-5-keto-D-gluconic acid + ATP <=> 2-Deoxy-5-keto-D-gluconic acid 6-phosphate + ADP (R05661, EC 2.7.1.92). Catalysed by 5-dehydro-2-deoxygluconokinase: AW19_3423.
* 3-Oxopropanoate => Acetyl-CoA. 3-Oxopropanoate + CoA + NAD+ <=> Acetyl-CoA + CO2 + NADH + H+ (R00705, EC 1.2.1.18, 1.2.1.27). Catalysed by malonate-semialdehyde dehydrogenase (acetylating) / methylmalonate-semialdehyde dehydrogenase: mmsA (AW19_3420).
* 3-Oxopropanoate => Acetyl-CoA. 3-Oxopropanoate + CoA + NADP+ <=> Acetyl-CoA + CO2 + NADPH + H+ (R00706, EC 1.2.1.18). Catalysed by malonate-semialdehyde dehydrogenase (acetylating) / methylmalonate-semialdehyde dehydrogenase: mmsA.
* Glycerone phosphate => D-Glyceraldehyde 3-phosphate. D-Glyceraldehyde 3-phosphate <=> Glycerone phosphate (R01015, EC 5.3.1.1). Catalysed by triosephosphate isomerase (TIM): tpiA (AW19_3114).
* myo-Inositol 4-phosphate => myo-Inositol. myo-Inositol 4-phosphate + H2O <=> myo-Inositol + Orthophosphate (R01186, EC 3.1.3.25). Catalysed by myo-inositol-1(or 4)-monophosphatase: suhB.
* Phytic acid => Inositol 1,2,3,5,6-pentakisphosphate. Phytic acid + H2O <=> Inositol 1,2,3,5,6-pentakisphosphate + Orthophosphate (R03372, EC 3.1.3.26). Catalysed by 4-phytase / acid phosphatase: appA (AW19_831).
* 1D-chiro-Inositol <=> 1-Keto-D-chiro-inositol. 1D-chiro-Inositol + NAD+ <=> 1-Keto-D-chiro-inositol + NADH + H+ (R09951, EC 1.1.1.369). Catalysed by myo-inositol 2-dehydrogenase / D-chiro-inositol 1-dehydrogenase: AW19_3425.
* 1-Keto-D-chiro-inositol <=> 2,4,6/3,5-Pentahydroxycyclohexanone (R09952, EC 5.3.99.11). Catalysed by 2-keto-myo-inositol isomerase: AW19_3419.

This pathway is Inositol phosphate metabolism - Yersinia frederiksenii.
KEGG pathway yfr00562
Class: Metabolism > Carbohydrate metabolism
